A KEGG organism pathway
Organism: Halorarum salinum (Prokaryotes > Archaea > Methanobacteriota > Halorarum)
Projected from a reference pathway through KEGG orthologs, so not all of it need apply to this organism.
Only part of this genome's gene assignments is listed here.

Genes:
- HUG12_17800: translation initiation factor IF-2 subunit alpha [K03237]
- dnaK (HUG12_11735): molecular chaperone DnaK [K04043]

Name of this pathway: Integrated stress response (ISR) signaling pathway - Halorarum salinum
KEGG pathway halu04156
Class: Cellular Processes > Cell growth and death
